Organism: Reichenbachiella agariperforans. Proteins placed by automatic annotation (unreviewed entries).

Member: molybdopterin molybdotransferase (EC 2.10.1.1). Genes: SAMN04488028_101714 (A0A1M6KUS7)
  adenylyl-molybdopterin + molybdate = Mo-molybdopterin + AMP + H(+) [RHEA:35047]
Member: GTP 3',8-cyclase (EC 4.1.99.22). Genes: SAMN04488028_101720 (A0A1M6KVN3)
  GTP + AH2 + S-adenosyl-L-methionine = (8S)-3',8-cyclo-7,8-dihydroguanosine 5'-triphosphate + 5'-deoxyadenosine + L-methionine + A + H(+) [RHEA:49576]
Member: cyclic pyranopterin monophosphate synthase (EC 4.6.1.17). Genes: SAMN04488028_101715 (A0A1M6KUM4)
  (8S)-3',8-cyclo-7,8-dihydroguanosine 5'-triphosphate = cyclic pyranopterin phosphate + diphosphate [RHEA:49580]
Other members. Genes: SAMN04488028_101718 (A0A1M6KV20)

Pathway: molybdopterin biosynthesis (cofactor biosynthesis) in Reichenbachiella agariperforans.
